Organism: Actinocrinis puniceicyclus. Proteins placed by automatic annotation (unreviewed entries).

Member: phosphoenolpyruvate carboxykinase (GTP) (EC 4.1.1.32). Genes: pckG (KGA66_05285, A0A8J7WJG5)
  oxaloacetate + GTP = phosphoenolpyruvate + GDP + CO2 [RHEA:10388]
Member: fructose-bisphosphatase (EC 3.1.3.11). Genes: glpX (KGA66_05235, A0A8J8BAV2)
  beta-D-fructose 1,6-bisphosphate + H2O = beta-D-fructose 6-phosphate + phosphate [RHEA:11064]
Member: glucose-6-phosphate isomerase (EC 5.3.1.9). Genes: pgi (KGA66_14715, A0A8J7WP61)
  alpha-D-glucose 6-phosphate = beta-D-fructose 6-phosphate [RHEA:11816]
Member: triose-phosphate isomerase (EC 5.3.1.1). Genes: tpiA (KGA66_00770, A0A8J7WG67)
  D-glyceraldehyde 3-phosphate = dihydroxyacetone phosphate [RHEA:18585]

Pathway: gluconeogenesis (carbohydrate biosynthesis) in Actinocrinis puniceicyclus.
